(R)-pantothenate biosynthesis in Vagococcus humatus

Class: Cofactor biosynthesis. Proteins placed by automatic annotation (unreviewed entries).

Sub-pathway: (R)-pantoate from 3-methyl-2-oxobutanoate
Step 2 of 2: 2-dehydropantoate 2-reductase (EC 1.1.1.169). Genes: C7P63_08680 (A0A429Z5B8), C7P63_02500 (A0A429Z8G2)
  (R)-pantoate + NADP(+) = 2-dehydropantoate + NADPH + H(+) [RHEA:16233]
